Pentose and glucuronate interconversion in Pannonibacter tanglangensis

Class: Carbohydrate metabolism. Proteins placed by automatic annotation (unreviewed entries).

Member: glucuronate isomerase (EC 5.3.1.12). Genes: uxaC (GWI72_14415, A0A7X5J9Y6)
  D-glucuronate = D-fructuronate [RHEA:13049]
  aldehydo-D-galacturonate = keto-D-tagaturonate [RHEA:27702]
Member: mannonate dehydratase (EC 4.2.1.8). Genes: uxuA (GWI72_10825, A0A7X5F4R5)
  D-mannonate = 2-dehydro-3-deoxy-D-gluconate + H2O [RHEA:20097]
Member: glucuronate isomerase (EC 5.3.1.12). Genes: uxaC (GWI72_10865, A0A7X5F2V4)
  aldehydo-D-galacturonate = keto-D-tagaturonate [RHEA:27702]
  D-glucuronate = D-fructuronate [RHEA:13049]
